Organism: Leucothrix pacifica. Proteins placed by automatic annotation (unreviewed entries).

Sub-pathway: IMP from 5-formamido-1-(5-phospho-D-ribosyl)imidazole-4-carboxamide
Step 1 of 1: IMP cyclohydrolase (EC 3.5.4.10); phosphoribosylaminoimidazolecarboxamide formyltransferase (EC 2.1.2.3). Genes: purH (DKW60_02085, A0A317CNZ6)
  IMP + H2O = 5-formamido-1-(5-phospho-D-ribosyl)imidazole-4-carboxamide [RHEA:18445]
  (6R)-10-formyltetrahydrofolate + 5-amino-1-(5-phospho-beta-D-ribosyl)imidazole-4-carboxamide = 5-formamido-1-(5-phospho-D-ribosyl)imidazole-4-carboxamide + (6S)-5,6,7,8-tetrahydrofolate [RHEA:22192]

Sub-pathway: N(1)-(5-phospho-D-ribosyl)glycinamide from 5-phospho-alpha-D-ribose 1-diphosphate
Step 1 of 2: amidophosphoribosyltransferase (EC 2.4.2.14). Genes: purF (DKW60_19175, A0A317C3I3)
  5-phospho-beta-D-ribosylamine + L-glutamate + diphosphate = 5-phospho-alpha-D-ribose 1-diphosphate + L-glutamine + H2O [RHEA:14905]
Step 2 of 2: phosphoribosylamine--glycine ligase (EC 6.3.4.13). Genes: purD (DKW60_04035, A0A317CUI4)
  5-phospho-beta-D-ribosylamine + glycine + ATP = N(1)-(5-phospho-beta-D-ribosyl)glycinamide + ADP + phosphate + H(+) [RHEA:17453]

Sub-pathway: N(2)-formyl-N(1)-(5-phospho-D-ribosyl)glycinamide from N(1)-(5-phospho-D-ribosyl)glycinamide (10-formyl THF route)
Step 1 of 1: phosphoribosylglycinamide formyltransferase 1 (EC 2.1.2.2). Genes: purN (DKW60_12850, A0A317CGA0)
  N(1)-(5-phospho-beta-D-ribosyl)glycinamide + (6R)-10-formyltetrahydrofolate = N(2)-formyl-N(1)-(5-phospho-beta-D-ribosyl)glycinamide + (6S)-5,6,7,8-tetrahydrofolate + H(+) [RHEA:15053]

Sub-pathway: 5-amino-1-(5-phospho-D-ribosyl)imidazole from N(2)-formyl-N(1)-(5-phospho-D-ribosyl)glycinamide
Step 1 of 2: phosphoribosylformylglycinamidine synthase (EC 6.3.5.3). Genes: purL (DKW60_13750, A0A317CAQ4)
  N(2)-formyl-N(1)-(5-phospho-beta-D-ribosyl)glycinamide + L-glutamine + ATP + H2O = 2-formamido-N(1)-(5-O-phospho-beta-D-ribosyl)acetamidine + L-glutamate + ADP + phosphate + H(+) [RHEA:17129]
Step 2 of 2: phosphoribosylformylglycinamidine cyclo-ligase (EC 6.3.3.1). Genes: purM (DKW60_12845, A0A317CJD4)
  2-formamido-N(1)-(5-O-phospho-beta-D-ribosyl)acetamidine + ATP = 5-amino-1-(5-phospho-beta-D-ribosyl)imidazole + ADP + phosphate + H(+) [RHEA:23032]

Sub-pathway: 5-amino-1-(5-phospho-D-ribosyl)imidazole-4-carboxylate from 5-amino-1-(5-phospho-D-ribosyl)imidazole (N5-CAIR route)
Step 1 of 2: 5-(carboxyamino)imidazole ribonucleotide synthase (EC 6.3.4.18). Genes: purK (DKW60_05425, A0A317CLR4)
  5-amino-1-(5-phospho-beta-D-ribosyl)imidazole + hydrogencarbonate + ATP = 5-carboxyamino-1-(5-phospho-D-ribosyl)imidazole + ADP + phosphate + 2 H(+) [RHEA:19317]
Step 2 of 2: 5-(carboxyamino)imidazole ribonucleotide mutase (EC 5.4.99.18). Genes: purE (DKW60_05430, A0A317CLJ6)
  5-carboxyamino-1-(5-phospho-D-ribosyl)imidazole + H(+) = 5-amino-1-(5-phospho-D-ribosyl)imidazole-4-carboxylate [RHEA:13193]

Sub-pathway: 5-amino-1-(5-phospho-D-ribosyl)imidazole-4-carboxamide from 5-amino-1-(5-phospho-D-ribosyl)imidazole-4-carboxylate
Step 1 of 2: phosphoribosylaminoimidazolesuccinocarboxamide synthase (EC 6.3.2.6). Genes: purC (DKW60_05435, A0A317CLQ6)
  5-amino-1-(5-phospho-D-ribosyl)imidazole-4-carboxylate + L-aspartate + ATP = (2S)-2-[5-amino-1-(5-phospho-beta-D-ribosyl)imidazole-4-carboxamido]succinate + ADP + phosphate + 2 H(+) [RHEA:22628]
Step 2 of 2: adenylosuccinate lyase (EC 4.3.2.2). Genes: DKW60_06320 (A0A317CLH8)
  (2S)-2-[5-amino-1-(5-phospho-beta-D-ribosyl)imidazole-4-carboxamido]succinate = 5-amino-1-(5-phospho-beta-D-ribosyl)imidazole-4-carboxamide + fumarate [RHEA:23920]
  N(6)-(1,2-dicarboxyethyl)-AMP = fumarate + AMP [RHEA:16853]

Sub-pathway: formate from 10-formyl-5,6,7,8-tetrahydrofolate
Step 1 of 1: formyltetrahydrofolate deformylase (EC 3.5.1.10). Genes: purU (DKW60_21565, A0A317C0Z9)
  (6R)-10-formyltetrahydrofolate + H2O = (6S)-5,6,7,8-tetrahydrofolate + formate + H(+) [RHEA:19833]

Pathway: IMP biosynthesis via de novo pathway (purine metabolism) in Leucothrix pacifica.
